Protein translocation > nucleus > nuclear pore complex (NPC) > outer ring > scaffold nucleoporin (NUP43)
Solanum lycopersicum, MapMan bin assignment (MapMan store resource 539)

Identifier: 23.5.1.1.6
Parent bin: Protein translocation > nucleus > nuclear pore complex (NPC) > outer ring

Genes assigned to this bin (1):
- LOC101252300 (nuclear pore complex protein NUP43)
